anthocyanin biosynthesis (pelargonidin 3-O-glucoside)

Organism: Glycine max
Source: SoyCyc table of 20230103 (computationally predicted pathway/genome database)

Reactions in order:
1. (4S)-2,3-dehydroleucopelargonidin + H+ => pelargonidin + H2O (RXN-18352; spontaneous)
2. (2R,3S,4S)-leucopelargonidin + 2-oxoglutarate + dioxygen => H+ + pelargonidin + succinate + CO2 + 2 H2O (EC 1.14.11.19; LEUCPEL-RXN)
   no enzyme is linked to this step in the database
3. UDP-α-D-glucose + pelargonidin => UDP + pelargonidin-3-O-β-D-glucoside + H+ (EC 2.4.1.115; PELUDP-RXN)
   enzyme: anthocyanidin 3-O-glucosyltransferase, encoded by Glyma.03G032600, Glyma.03G032500, Glyma.03G032700, Glyma.03G032800, Glyma.06G239500, Glyma.06G252566, Glyma.06G239600, Glyma.U001500, Glyma.05G181100, Glyma.13G255800, Glyma.07G183300, Glyma.07G183400, Glyma.07G183200, Glyma.15G058800, Glyma.08G066800, Glyma.12G163366, Glyma.12G163432
   follows step 1

Genes (17): Glyma.03G032600, Glyma.03G032500, Glyma.03G032700, Glyma.03G032800, Glyma.06G239500, Glyma.06G252566, Glyma.06G239600, Glyma.U001500, Glyma.05G181100, Glyma.13G255800, Glyma.07G183300, Glyma.07G183400, Glyma.07G183200, Glyma.15G058800, Glyma.08G066800, Glyma.12G163366, Glyma.12G163432

Identifier: PWY-7267
Pathway class: Anthocyanin Biosynthesis
Linked pathways: pelargonidin-3-O-β-D-glucoside -> salvianin biosynthesis; pelargonidin -> proanthocyanidins biosynthesis from flavanols; (2R,3S,4S)-leucopelargonidin -> proanthocyanidins biosynthesis from flavanols -> leucopelargonidin and leucocyanidin biosynthesis
Evidence in the reference record: experimental
References: PMID 12828368, 14561507, 16084717, 15282635, 11960739, 11820759, 11130659, 12376640, 11316805, 19673489, 11559107

Summary (from the reference record of this pathway):
General Background Anthocyanins are water-soluble, secondary plant products that constitute a major subgroup (about 15 to 20%) of flavonoids. Almost all vascular plants possess basic anthocyanins such as pelargonidin-3-O-glucoside (this pathway) and cyanidin-3-O-glucoside (anthocyanin biosynthesis) responsible for the red to magenta coloration of flowers and fruits and delphinidin-3-O-glucoside (anthocyanin biosynthesis (delphinidin 3-O-glucoside)) introducing blue tones to the floral organs of plants [PMID 11130659]. Anthocyanins play important roles as pigments of flowers and fruits in numerous plants across the plant kingdom to attract insects for pollination and act as protectants against UV-B irradiation [PMID 14561507]. They also exhibit anti-oxidant activities and therefore may serve as potential anticancer [PMID 16084717] and anti-arteriosclerosis compounds in human health [PMID 15282635] [PMID 12828368] [PMID 11960739]. Anthocyanines constitute biological active metabolites that also modulate inter-species relationships being intimately connected with the co-existence of plants with, e.g. insects, mammals, and birds [PMID 11820759]. About This Pathway As described for the biosynthesis of cyanidin- (see anthocyanin biosynthesis) and delphinidin-derived anthocyanins (see anthocyanin biosynthesis (delphinidin 3-O-glucoside)) pelargonidin-based pigments are built up in a series of two enzymes, the anthocyanidin synthase (ANS - synonym leucoanthocyanidin dioxygenase - LDOX) converting (2R,3S,4S)-leucopelargonidin to pelargonidin and the UDPG: flavonoid 3-O-glucosyltransferase (3-UGT) producing the first stable anthocyanin of this pathway, i.e. pelargonidin-3-O-β-D-glucoside (for a more comprehensive comment see - anthocyanin biosynthesis). The anthocyanidin synthase has been proposed to be a component of a macromolecular complex located at the endoplasmatic reticulum. In dependence on the enzymes involved in the complex (e.g. flavonoid 3',5'-hydroxylase) and their metabolic order the ANS is involved in the production of pelargonidin-derived pigments as found in strawberry [PMID 12376640] and recombinant petunia ANS expressed with 3-UGT in Escherichia coli [PMID 11316805]. However, specific data addressing this reaction with regard to kinetic parameter and substrate specificity remain to be reported. The flavonoid 3-O-glucosyltransferases involved in this pathway have been found to cover a broader spectrum of anthocyanidins. This is indicated by the occurrence of pelargonidin-3-O-β-D-glucoside in Vitis vinifera [PMID 19673489] and strawberry [PMID 11559107] representing species containing pelargonidin-derived anthocyanins.
